# RNA biosynthesis > RNA polymerase II-dependent transcription > transcription co-activation > SAGA complex > HAT histone acetyltransferase module > component GCN5/ADA4

Organism: Lonicera japonica
Source: MapMan bin assignment (PLAZA 5.0)

Genes assigned to this bin (1):
- Lj1A57T46

Identifier: 15.3.4.3.1.1
Parent bin: RNA biosynthesis > RNA polymerase II-dependent transcription > transcription co-activation > SAGA complex > HAT histone acetyltransferase module
